Pathway: FoxO signaling pathway - Apteryx mantelli mantelli (North Island brown kiwi)
KEGG pathway aam04068
Organism: Apteryx mantelli mantelli (North Island brown kiwi) (Eukaryotes > Animals > Birds > Palaeognathae)
Genes are placed on KEGG's reference pathway by orthology. The organism may not use every step.
Class: Environmental Information Processing > Signal transduction

The forkhead box O (FOXO) family of transcription factors regulates the expression of genes in cellular physiological events including apoptosis, cell-cycle control, glucose metabolism, oxidative stress resistance, and longevity. A central regulatory mechanism of FOXO proteins is phosphorylation by the serine-threonine kinase Akt/protein kinase B (Akt/PKB), downstream of phosphatidylinositol 3-kinase (PI3K), in response to insulin or several growth factors. Phosphorylation at three conserved residues results in the export of FOXO proteins from the nucleus to the cytoplasm, thereby decreasing expression of FOXO target genes. In contrast, the stress-activated c-Jun N-terminal kinase (JNK) and the energy sensing AMP-activated protein kinase (AMPK), upon oxidative and nutrient stress stimuli phosphorylate and activate FoxOs. Aside from PKB, JNK and AMPK, FOXOs are regulated by multiple players through several post-translational modifications, including phosphorylation, but also acetylation, methylation and ubiquitylation.

[Interactions and regulation (reference wiring, genes placed by orthology)]
  TGFB2/TGFB3 activates TGFBR1/TGFBR2/106498480 [TGFBR2].
  TGFBR1/TGFBR2/106498480 [TGFBR2] activates SMAD3.
  ADP activates STK11.
  STK11 activates PRKAA1 group (PRKAA1, PRKAA2, PRKAB2, PRKAB1, PRKAG1, PRKAG3, PRKAG2, 106499832 [PRKAA], 106499071 [PRKAG]) and FOXO1 group (FOXO1, FOXO3, FOXO4, FOXO6) by phosphorylation.
  PRKAA1 group activates FOXO1 group by phosphorylation.
  AMP activates STK11.
  SMAD4 activates SMAD3.
  MAPK9/MAPK10/MAPK8 activates FOXO1 group by phosphorylation.
  STK4 activates FOXO1 group by phosphorylation.
  NLK inhibits FOXO1 group by phosphorylation.
  IGF1 activates IGF1R.
  IGF1R activates IRS1 group (IRS1, IRS2, 106482668 [IRS2], 106482669 [IRS2]).
  IRS1 group activates PIK3CB group (PIK3CB, PIK3CD, PIK3CA, PIK3R1, PIK3R3, PIK3R2).
  PIK3CB group activates Phosphatidylinositol-3,4,5-trisphosphate.
  Phosphatidylinositol-3,4,5-trisphosphate activates PDPK1.
  PDPK1 activates CHUK/IKBKB, AKT3/AKT2/AKT1 and SGK1/SGK2/106484648 [SGK3] by phosphorylation.
  SGK1/SGK2/106484648 [SGK3] inhibits FOXO1 group by phosphorylation.
  AKT3/AKT2/AKT1 activates CHUK/IKBKB by phosphorylation.
  AKT3/AKT2/AKT1 inhibits FOXO1 group by phosphorylation.
  CHUK/IKBKB inhibits FOXO1 group by phosphorylation.
  CHUK/IKBKB inhibits PTEN.
  PTEN inhibits Phosphatidylinositol-3,4,5-trisphosphate by dephosphorylation.
  INS activates INSR.
  INSR activates IRS1 group.
  SETD7 inhibits FOXO1 group by methylation.
  L-Glutamate activates GRM1.
  GRM1 binds HOMER2 group (HOMER2, HOMER3, HOMER1, 106482779 [HOMER]) and 106492774 [AGAP2].
  HOMER2 group indirectly activates PIK3CB group.
  106492774 [AGAP2] indirectly activates PIK3CB group.
  IL6 indirectly activates STAT3.
  STAT3 activates FOXO1 group.
  IL10 indirectly activates STAT3.
  106488733 [CSNK1E] activates FOXO1 group by phosphorylation.
  MAPK13 group (MAPK13, MAPK14, MAPK12, MAPK11) activates FOXO1 group by phosphorylation.
  CDK2 inhibits FOXO1 group by phosphorylation.
  USP7 inhibits FOXO1 group.
  FOXO1 group induces expression of CCNB3/106484407 [CCNB1], CCND1/CCND2, CCNG2, CDKN1A/106488969 [CDKN1A], CDKN1B, RBL2, PLK1/PLK3/PLK4, GADD45G/106483968 [GADD45]/106500154 [GADD45], FASLG, BCL2L11, TNFSF10, BCL6, BNIP3, GABARAPL1/GABARAPL2, CAT, SOD2, ATM, PCK1/106484949 [pckA], G6PC3/G6PC/G6PC2, IL7R, KLF2, S1PR1/S1PR4, RAG1/RAG2, FBXO25/FBXO32 and 106495314 [DEPP1].
  EGF activates EGFR.
  EGFR activates GRB2.
  GRB2 activates SOS2/SOS1.
  SOS2/SOS1 activates HRAS/KRAS/NRAS.
  HRAS/KRAS/NRAS activates BRAF/RAF1.
  BRAF/RAF1 activates MAP2K1/MAP2K2 by phosphorylation.
  MAP2K1/MAP2K2 activates MAPK1 by phosphorylation.
  MAPK1 inhibits FOXO1 group by phosphorylation.

[Genes]
  TGFB2 (106490440): transforming growth factor beta 2 [K13376]
  TGFB3 (106482877): transforming growth factor beta 3 [K13377]
  TGFBR1 (106491015): transforming growth factor beta receptor 1 [K04674; EC 2.7.11.30]
  TGFBR2 (106491249): transforming growth factor beta receptor 2 [K04388; EC 2.7.11.30]
  106498480: TGF-beta receptor type-2-like [K04388; EC 2.7.11.30]
  SMAD4 (106494875): SMAD family member 4 [K04501]
  SMAD3 (106487670): SMAD family member 3 [K23605]
  STK11 (106493536): serine/threonine kinase 11 [K07298; EC 2.7.11.1]
  PRKAA1 (106499548): protein kinase AMP-activated catalytic subunit alpha 1 [K07198; EC 2.7.11.31]
  106499832: 5'-AMP-activated protein kinase catalytic subunit alpha-2-like [K07198; EC 2.7.11.31]
  PRKAA2 (106498958): protein kinase AMP-activated catalytic subunit alpha 2 [K07198; EC 2.7.11.31]
  PRKAB2 (106499653): protein kinase AMP-activated non-catalytic subunit beta 2 [K07199]
  PRKAB1 (106486336): protein kinase AMP-activated non-catalytic subunit beta 1 [K07199]
  PRKAG1 (106497509): protein kinase AMP-activated non-catalytic subunit gamma 1 [K07200]
  106499071: 5'-AMP-activated protein kinase subunit gamma-3-like [K07200]
  PRKAG3 (106499072): protein kinase AMP-activated non-catalytic subunit gamma 3 [K07200]
  PRKAG2 (106490284): protein kinase AMP-activated non-catalytic subunit gamma 2 [K07200]
  NLK (106498756): nemo like kinase [K04468; EC 2.7.11.24]
  SKP2 (106499538): S-phase kinase associated protein 2 [K03875]
  MDM2 (106488755): MDM2 proto-oncogene [K06643; EC 2.3.2.27]
  SETD7 (106491857): SET domain containing lysine methyltransferase 7 [K11431; EC 2.1.1.364]
  CREBBP (106482329): CREB binding protein [K04498; EC 2.3.1.48]
  106488223: histone acetyltransferase p300-like [K04498; EC 2.3.1.48]
  SIRT1 (106486965): sirtuin 1 [K11411; EC 2.3.1.286]
  USP7 (106482615): ubiquitin specific peptidase 7 [K11838; EC 3.4.19.12]
  MAPK9 (106493457): mitogen-activated protein kinase 9 [K04440; EC 2.7.11.24]
  MAPK10 (106496655): mitogen-activated protein kinase 10 [K04440; EC 2.7.11.24]
  MAPK8 (106497812): mitogen-activated protein kinase 8 [K04440; EC 2.7.11.24]
  STK4 (106500122): serine/threonine kinase 4 [K04411]
  IGF1 (106488383): insulin like growth factor 1 [K05459]
  IGF1R (106485327): insulin like growth factor 1 receptor [K05087; EC 2.7.10.1]
  INS (106497062): insulin [K04526]
  INSR (106495607): insulin receptor [K04527; EC 2.7.10.1]
  IRS1 (106485843): insulin receptor substrate 1 [K16172]
  106482668: insulin receptor substrate 2-B-like [K07187]
  106482669: insulin receptor substrate 2-B-like [K07187]
  IRS2 (106493916): insulin receptor substrate 2 [K07187]
  PIK3CB (106496183): phosphatidylinositol-4,5-bisphosphate 3-kinase catalytic subunit beta [K00922; EC 2.7.1.153]
  PIK3CD (106499152): phosphatidylinositol-4,5-bisphosphate 3-kinase catalytic subunit delta [K00922; EC 2.7.1.153]
  PIK3CA (106482245): phosphatidylinositol-4,5-bisphosphate 3-kinase catalytic subunit alpha [K00922; EC 2.7.1.153]
  PIK3R1 (106499441): phosphoinositide-3-kinase regulatory subunit 1 [K02649]
  PIK3R3 (106485939): phosphoinositide-3-kinase regulatory subunit 3 [K02649]
  PIK3R2 (106495610): phosphoinositide-3-kinase regulatory subunit 2 [K02649]
  PDPK1 (106486128): 3-phosphoinositide dependent protein kinase 1 [K06276; EC 2.7.11.1]
  CHUK (106495295): conserved helix-loop-helix ubiquitous kinase [K04467; EC 2.7.11.10]
  IKBKB (106487776): inhibitor of nuclear factor kappa B kinase subunit beta [K07209; EC 2.7.11.10]
  PTEN (106495308): phosphatase and tensin homolog [K01110; EC 3.1.3.16, 3.1.3.48, 3.1.3.67]
  AKT3 (106485509): AKT serine/threonine kinase 3 [K04456; EC 2.7.11.1]
  AKT2 (106493726): AKT serine/threonine kinase 2 [K04456; EC 2.7.11.1]
  AKT1 (106482997): AKT serine/threonine kinase 1 [K04456; EC 2.7.11.1]
  SGK1 (106498005): serum/glucocorticoid regulated kinase 1 [K13302; EC 2.7.11.1]
  SGK2 (106488186): SGK2, serine/threonine kinase 2 [K13303; EC 2.7.11.1]
  106484648: serine/threonine-protein kinase Sgk3 [K13304; EC 2.7.11.1]
  FOXO1 (106489240): forkhead box O1 [K07201]
  FOXO3 (106489614): forkhead box O3 [K09408]
  FOXO4 (106487868): forkhead box O4 [K12358]
  FOXO6 (106484709): forkhead box O6 [K17847]
  GRM1 (106486778): glutamate metabotropic receptor 1 [K04603]
  HOMER2 (106496539): homer scaffolding protein 2 [K15010]
  HOMER3 (106494798): homer scaffolding protein 3 [K15010]
  HOMER1 (106496718): homer scaffolding protein 1 [K15010]
  106482779: semaphorin-4E-like [K15010]
  106492774: arf-GAP with GTPase, ANK repeat and PH domain-containing protein 2-like [K17848]
  106488733: casein kinase I isoform epsilon [K08960; EC 2.7.11.1]
  IL6 (106483538): interleukin 6 [K05405]
  IL10 (106495801): interleukin 10 [K05443]
  STAT3 (106491102): signal transducer and activator of transcription 3 [K04692]
  EGF (106491937): epidermal growth factor [K04357]
  EGFR (106495273): epidermal growth factor receptor [K04361; EC 2.7.10.1]
  GRB2 (106485676): growth factor receptor bound protein 2 [K04364]
  SOS2 (106495130): SOS Ras/Rho guanine nucleotide exchange factor 2 [K03099]
  SOS1 (106499697): SOS Ras/Rac guanine nucleotide exchange factor 1 [K03099]
  HRAS (106494862): HRas proto-oncogene, GTPase [K02833]
  KRAS (106488640): KRAS proto-oncogene, GTPase [K07827]
  NRAS (106485268): neuroblastoma RAS viral oncogene homolog [K07828]
  BRAF (106488842): B-Raf proto-oncogene, serine/threonine kinase [K04365; EC 2.7.11.1]
  RAF1 (106488826): Raf-1 proto-oncogene, serine/threonine kinase [K04366; EC 2.7.11.1]
  MAP2K1 (106487663): mitogen-activated protein kinase kinase 1 [K04368; EC 2.7.12.2]
  MAP2K2 (106492199): mitogen-activated protein kinase kinase 2 [K04369; EC 2.7.12.2]
  MAPK1 (106486864): mitogen-activated protein kinase 1 [K04371; EC 2.7.11.24]
  MAPK13 (106487858): mitogen-activated protein kinase 13 [K04441; EC 2.7.11.24]
  MAPK14 (106487877): mitogen-activated protein kinase 14 [K04441; EC 2.7.11.24]
  MAPK12 (106495922): mitogen-activated protein kinase 12 [K04441; EC 2.7.11.24]
  MAPK11 (106495935): mitogen-activated protein kinase 11 [K04441; EC 2.7.11.24]
  CDK2 (106482119): cyclin dependent kinase 2 [K02206; EC 2.7.11.22]
  FOXG1 (106483149): forkhead box G1 [K09385]
  106484407: G2/mitotic-specific cyclin-B1-like [K05868]
  CCNB3 (106497404): cyclin B3 [K21771]
  CCND1 (106498229): cyclin D1 [K04503]
  CCND2 (106489562): cyclin D2 [K10151]
  CCNG2 (106492130): cyclin G2 [K10146]
  CDKN1A (106484396): cyclin dependent kinase inhibitor 1A [K06625]
  106488969: cyclin-dependent kinase inhibitor 1-like [K06625]
  CDKN1B (106488961): cyclin dependent kinase inhibitor 1B [K06624]
  RBL2 (106483200): RB transcriptional corepressor like 2 [K16332]
  PLK1 (106486200): polo like kinase 1 [K06631; EC 2.7.11.21]
  PLK3 (106500310): polo like kinase 3 [K08862; EC 2.7.11.21]
  PLK4 (106492025): polo like kinase 4 [K08863; EC 2.7.11.21]
  106483968: growth arrest and DNA damage-inducible protein GADD45 beta-like [K04402]
  106500154: growth arrest and DNA damage-inducible protein GADD45 gamma-like [K04402]
  GADD45G (106499359): growth arrest and DNA damage inducible gamma [K04402]
  FASLG (106499698): Fas ligand [K04389]
  BCL2L11 (106494355): BCL2 like 11 [K16341]
  TNFSF10 (106486566): tumor necrosis factor superfamily member 10 [K04721]
  BCL6 (106498231): B-cell CLL/lymphoma 6 [K15618]
  BNIP3 (106489254): BCL2 interacting protein 3 [K15464]
  GABARAPL1 (106497285): GABA type A receptor associated protein like 1 [K08341]
  GABARAPL2 (106498800): GABA type A receptor associated protein like 2 [K08341]
  106495314: chromosome unknown open reading frame, human C10orf10 [K27679]
  CAT (106498301): catalase [K03781; EC 1.11.1.6]
  SOD2 (106486808): superoxide dismutase 2 [K04564; EC 1.15.1.1]
  ATM (106493490): ATM serine/threonine kinase [K04728; EC 2.7.11.1]
  PCK1 (106491741): phosphoenolpyruvate carboxykinase 1 [K01596; EC 4.1.1.32]
  106484949: phosphoenolpyruvate carboxykinase [GTP], mitochondrial-like [K01596; EC 4.1.1.32]
  G6PC3 (106485031): glucose-6-phosphatase catalytic subunit 3 [K01084; EC 3.1.3.9]
  G6PC (106491767): glucose-6-phosphatase catalytic subunit [K01084; EC 3.1.3.9]
  G6PC2 (106499300): glucose-6-phosphatase catalytic subunit 2 [K01084; EC 3.1.3.9]
  IL7R (106499523): interleukin 7 receptor [K05072]
  KLF2 (106495614): Kruppel like factor 2 [K17845]
  S1PR1 (106499742): sphingosine-1-phosphate receptor 1 [K04288]
  S1PR4 (106486399): sphingosine-1-phosphate receptor 4 [K04293]
  RAG1 (106498195): recombination activating 1 [K10628; EC 2.3.2.27]
  RAG2 (106498365): recombination activating 2 [K10988]
  FBXO25 (106486686): F-box protein 25 [K10305]
  FBXO32 (106496302): F-box protein 32 [K10305]
